RNA biosynthesis > RNA polymerase II-dependent transcription > transcription initiation > SNAP snRNA transcription factor complex > component SNAPC4
Lupinus albus, MapMan bin assignment (PLAZA 5.0)

Identifier: 15.3.3.7.3
Parent bin: RNA biosynthesis > RNA polymerase II-dependent transcription > transcription initiation > SNAP snRNA transcription factor complex

Genes assigned to this bin (1):
- Lalb_Chr22g0353341
